Protein homeostasis > ubiquitin-proteasome system > membrane-associated protein degradation > ER-associated protein degradation (ERAD) > delivery to proteasome > ubiquitin shuttling factor (DDI1)
Magnolia biondii, MapMan bin assignment (PLAZA 5.0)

Identifier: 19.2.4.2.4.2
Parent bin: Protein homeostasis > ubiquitin-proteasome system > membrane-associated protein degradation > ER-associated protein degradation (ERAD) > delivery to proteasome

Genes assigned to this bin (1):
- MBI14_g00953_MAGBIO
